A KEGG organism pathway
Organism: Sedimentisphaera cyanobacteriorum L21-RPul-D3 (Prokaryotes > Bacteria > Planctomycetota > Sedimentisphaera)
Genes are placed on KEGG's reference pathway by orthology. The organism may not use every step.

Reactions
Selenate => Adenylyl selenate. ATP + Selenate <=> Diphosphate + Adenylyl selenate (R04929, EC 2.7.7.4). Catalysed by sulfate adenylyltransferase subunit 1: cysN (L21SP3_00223); sulfate adenylyltransferase subunit 2: cysD (L21SP3_00219).
L-Selenocystathionine => Selenohomocysteine. L-Selenocystathionine + H2O <=> Selenohomocysteine + Ammonia + Pyruvate (R04941, EC 4.4.1.13). Catalysed by cysteine-S-conjugate beta-lyase: patB (L21SP3_01733).
Selenohomocysteine => L-Selenomethionine. Selenohomocysteine + 5-Methyltetrahydropteroyltri-L-glutamate <=> L-Selenomethionine + Tetrahydropteroyltri-L-glutamate (R09365, EC 2.1.1.13). Catalysed by 5-methyltetrahydrofolate--homocysteine methyltransferase: yitJ_2 (L21SP3_00710); methionine synthase / methylenetetrahydrofolate reductase (NADH): yitJ_1 (L21SP3_00048).
L-Selenomethionine => Selenomethionyl-tRNA(Met). ATP + L-Selenomethionine + tRNA(Met) <=> AMP + Diphosphate + Selenomethionyl-tRNA(Met) (R04773, EC 6.1.1.10). Catalysed by methionyl-tRNA synthetase: metG (L21SP3_00271).
Selenite => Hydrogen selenide. Hydrogen selenide + 3 NADP+ + 3 H2O <=> Selenite + 3 NADPH + 5 H+ (R03596, EC 1.8.1.9). Catalysed by thioredoxin reductase (NADPH): trxB (L21SP3_01790).
Methylselenic acid => Methaneselenol. 2 NADPH + 2 H+ + Methylselenic acid <=> 2 NADP+ + 2 H2O + Methaneselenol (R09372, EC 1.8.1.9). Catalysed by thioredoxin reductase (NADPH): trxB.

The pathway described above: Selenocompound metabolism - Sedimentisphaera cyanobacteriorum L21-RPul-D3
KEGG pathway pbu00450
Class: Metabolism > Metabolism of other amino acids
